A KEGG organism pathway
Organism: Oceanimonas pelagia (Prokaryotes > Bacteria > other Gammaproteobacteria > Oceanimonas)
Projected from a reference pathway through KEGG orthologs, so not all of it need apply to this organism.

[Reaction sequence 1 (genes listed for only part of it)]
(1) L-Glutamate => 4-Aminobutanoate. Reaction R00261. No gene is listed for this step.
(2) 4-Aminobutanoate <=> Succinate semialdehyde. 4-Aminobutanoate + 2-Oxoglutarate <=> Succinate semialdehyde + L-Glutamate (R01648, EC 2.6.1.19). Catalysed by 4-aminobutyrate aminotransferase / (S)-3-amino-2-methylpropionate transaminase / 5-aminovalerate transaminase: gabT (PU634_02510).
(3) Succinate semialdehyde => Succinate. Succinate semialdehyde + NAD+ + H2O <=> Succinate + NADH + H+ (R00713, EC 1.2.1.16). Catalysed by succinate-semialdehyde dehydrogenase / glutarate-semialdehyde dehydrogenase: PU634_01070, PU634_02505, PU634_12140. Alternatively: Succinate semialdehyde + NADP+ + H2O <=> Succinate + NADPH + H+ (R00714, EC 1.2.1.16, 1.2.1.79). Catalysed by succinate-semialdehyde dehydrogenase / glutarate-semialdehyde dehydrogenase: PU634_01070, PU634_02505, PU634_12140.

[Further reactions]
  L-Glutamate <=> Ammonia + 2-Oxoglutarate. L-Glutamate + NAD+ + H2O <=> 2-Oxoglutarate + Ammonia + NADH + H+ (R00243, EC 1.4.1.2). Catalysed by glutamate dehydrogenase: PU634_07115.
  L-Glutamate <=> Ammonia + 2-Oxoglutarate. L-Glutamate + NADP+ + H2O <=> 2-Oxoglutarate + Ammonia + NADPH + H+ (R00248, EC 1.4.1.13, 1.4.1.4). Catalysed by glutamate dehydrogenase (NADP+): gdhA (PU634_15735); glutamate synthase (NADPH) large chain: gltB (PU634_14115); glutamate synthase (NADPH) small chain: PU634_14120.
  L-Glutamine + 2-Oxoglutarate => L-Glutamate. 2 L-Glutamate + NADP+ <=> L-Glutamine + 2-Oxoglutarate + NADPH + H+ (R00114, EC 1.4.1.13). Catalysed by glutamate synthase (NADPH) large chain: gltB; glutamate synthase (NADPH) small chain: PU634_14120.
  L-Glutamate => L-Glutamine. ATP + L-Glutamate + Ammonia <=> ADP + Orthophosphate + L-Glutamine (R00253, EC 6.3.1.2). Catalysed by glutamine synthetase: PU634_00585, PU634_09175, PU634_09180, glnA (PU634_16285).
  L-Glutamine => Ammonia + L-Glutamate. L-Glutamine + H2O <=> L-Glutamate + Ammonia (R00256, EC 3.5.1.2, 6.3.5.5). Catalysed by glutaminase: glsB (PU634_03505); carbamoyl-phosphate synthase large subunit: carB (PU634_09425); carbamoyl-phosphate synthase small subunit: carA (PU634_09430).
  L-Glutamine => Carbamoyl phosphate. 2 ATP + L-Glutamine + HCO3- + H2O <=> 2 ADP + Orthophosphate + L-Glutamate + Carbamoyl phosphate (R00575, EC 6.3.5.5). Catalysed by carbamoyl-phosphate synthase large subunit: carB; carbamoyl-phosphate synthase small subunit: carA.
  L-Glutamine => D-Glucosamine 6-phosphate. L-Glutamine + D-Fructose 6-phosphate <=> L-Glutamate + D-Glucosamine 6-phosphate (R00768, EC 2.6.1.16). Catalysed by glutamine---fructose-6-phosphate transaminase (isomerizing): glmS (PU634_15910).
  L-Glutamine => 5-Phosphoribosylamine. 5-Phosphoribosylamine + Diphosphate + L-Glutamate <=> L-Glutamine + 5-Phospho-alpha-D-ribose 1-diphosphate + H2O (R01072, EC 2.4.2.14). Catalysed by amidophosphoribosyltransferase: purF (PU634_03630).
  (S)-1-Pyrroline-5-carboxylate <=> L-Glutamate. (S)-1-Pyrroline-5-carboxylate + NAD+ + 2 H2O <=> L-Glutamate + NADH + H+ (R00707, EC 1.2.1.88). Catalysed by RHH-type transcriptional regulator, proline utilization regulon repressor / proline dehydrogenase / delta 1-pyrroline-5-carboxylate dehydrogenase: putA (PU634_01245), putA (PU634_03390).
  (S)-1-Pyrroline-5-carboxylate <=> L-Glutamate. (S)-1-Pyrroline-5-carboxylate + NADP+ + 2 H2O <=> L-Glutamate + NADPH + H+ (R00708, EC 1.2.1.88). Catalysed by RHH-type transcriptional regulator, proline utilization regulon repressor / proline dehydrogenase / delta 1-pyrroline-5-carboxylate dehydrogenase: putA.
  L-Alanine <=> Pyruvate. L-Alanine + 2-Oxoglutarate <=> Pyruvate + L-Glutamate (R00258, EC 2.6.1.2). Catalysed by alanine-synthesizing transaminase: PU634_10875.
  Pyruvate => L-Alanine. L-Alanine + NAD+ + H2O <=> Pyruvate + Ammonia + NADH + H+ (R00396, EC 1.4.1.1). Catalysed by alanine dehydrogenase: ald (PU634_09135).
  L-Alanine => Pyruvate. L-Alanine + Glyoxylate <=> Pyruvate + Glycine (R00369, EC 2.6.1.44). Catalysed by alanine-glyoxylate transaminase / serine-glyoxylate transaminase / serine-pyruvate transaminase: PU634_05450.
  L-Aspartate => Oxaloacetate. L-Aspartate + H2O + Oxygen <=> Oxaloacetate + Ammonia + Hydrogen peroxide (R00357, EC 1.4.3.16). Catalysed by L-aspartate oxidase: nadB (PU634_13345).
  L-Aspartate => L-Asparagine. ATP + L-Aspartate + Ammonia <=> AMP + Diphosphate + L-Asparagine (R00483, EC 6.3.1.1). Catalysed by aspartate--ammonia ligase: asnA (PU634_14475).
  L-Asparagine => L-Aspartate. L-Asparagine + H2O <=> L-Aspartate + Ammonia (R00485, EC 3.5.1.1). Catalysed by L-asparaginase: ansA (PU634_09415).
  N-Acetyl-L-aspartate => L-Aspartate. N-Acetyl-L-aspartate + H2O <=> Acetate + L-Aspartate (R00488, EC 3.5.1.15). Catalysed by aspartoacylase: PU634_04635.
  L-Aspartate => Fumarate. L-Aspartate <=> Fumarate + Ammonia (R00490, EC 4.3.1.1). Catalysed by aspartate ammonia-lyase: PU634_04445, PU634_12315.
  L-Aspartate <=> D-Aspartate (R00491, EC 5.1.1.13). Catalysed by aspartate racemase: PU634_04450, PU634_16325.
  L-Aspartate <=> L-Asparagine. ATP + L-Aspartate + L-Glutamine + H2O <=> AMP + Diphosphate + L-Asparagine + L-Glutamate (R00578, EC 6.3.5.4). Catalysed by asparagine synthase (glutamine-hydrolysing): asnB (PU634_08240).
  L-Aspartate => N6-(1,2-Dicarboxyethyl)-AMP. GTP + IMP + L-Aspartate <=> GDP + Orthophosphate + N6-(1,2-Dicarboxyethyl)-AMP (R01135, EC 6.3.4.4). Catalysed by adenylosuccinate synthase: PU634_12455.
  N6-(1,2-Dicarboxyethyl)-AMP => Fumarate. N6-(1,2-Dicarboxyethyl)-AMP <=> Fumarate + AMP (R01083, EC 4.3.2.2). Catalysed by adenylosuccinate lyase: purB (PU634_10220).
  L-Aspartate => N-Carbamoyl-L-aspartate. Carbamoyl phosphate + L-Aspartate <=> Orthophosphate + N-Carbamoyl-L-aspartate (R01397, EC 2.1.3.2). Catalysed by aspartate carbamoyltransferase catalytic subunit: pyrB (PU634_12980); aspartate carbamoyltransferase regulatory subunit: pyrI (PU634_12985).
  L-Aspartate => N-(L-Arginino)succinate. ATP + L-Citrulline + L-Aspartate <=> AMP + Diphosphate + N-(L-Arginino)succinate (R01954, EC 6.3.4.5). Catalysed by argininosuccinate synthase: PU634_17075.
  N-(L-Arginino)succinate => Fumarate. N-(L-Arginino)succinate <=> Fumarate + L-Arginine (R01086, EC 4.3.2.1). Catalysed by argininosuccinate lyase: argH (PU634_17080).

[Compounds on the reference map, across all species]
Ammonia; Pyruvate; L-Glutamate; 2-Oxoglutarate; Oxaloacetate; L-Alanine; Succinate; L-Aspartate; L-Glutamine; Fumarate; L-Asparagine; Citrate; Carbamoyl phosphate; Succinate semialdehyde; 4-Aminobutanoate; D-Glucosamine 6-phosphate; D-Aspartate; N-Carbamoyl-L-aspartate; 2-Oxoglutaramate; N-Acetyl-L-aspartate; 2-Oxosuccinamate; 5-Phosphoribosylamine; N-(L-Arginino)succinate; N6-(1,2-Dicarboxyethyl)-AMP; (S)-1-Pyrroline-5-carboxylate; N-Acetylaspartylglutamate; beta-Citryl-L-glutamate; N-Acetylaspartylglutamylglutamate

This pathway is Alanine, aspartate and glutamate metabolism - Oceanimonas pelagia.
KEGG pathway ope00250
Class: Metabolism > Amino acid metabolism

[Related pathways]
  Glycolysis / Gluconeogenesis; Citrate cycle (TCA cycle); Arginine biosynthesis; Purine metabolism; Pyrimidine metabolism; Glycine, serine and threonine metabolism; Monobactam biosynthesis; Lysine biosynthesis; Arginine and proline metabolism; Histidine metabolism; beta-Alanine metabolism; Cyanoamino acid metabolism; D-Amino acid metabolism; Glutathione metabolism; Amino sugar and nucleotide sugar metabolism; Pyruvate metabolism; Glyoxylate and dicarboxylate metabolism; Butanoate metabolism; C5-Branched dibasic acid metabolism; Nicotinate and nicotinamide metabolism; Pantothenate and CoA biosynthesis; Porphyrin metabolism; Nitrogen metabolism
